[NiFe] hydrogenase maturation in Leptolinea tardivitalis

Class: Protein modification. Proteins placed by automatic annotation (unreviewed entries).

Member. Genes: ADM99_01165 (A0A0P6X4A6)
  C-terminal L-cysteinyl-[HypE protein] + carbamoyl phosphate + ATP + H2O = C-terminal S-carboxamide-L-cysteinyl-[HypE protein] + AMP + phosphate + diphosphate + H(+) [RHEA:55636]
